Amino Acid Metabolism in Bacteroides reticulotermitis JCM 10512
Subsystem of EMBL GEMs Bacteroides reticulotermitis JCM 10512, a genome-scale metabolic model of Bacteroides reticulotermitis JCM 10512. It holds 6 reactions and 4 genes.
The model file names no subsystems; reactions are grouped by the subsystem or pathway that their identifiers have in BiGG, VMH, KEGG or MetaCyc, so a group may be only a fragment of its pathway.

- L-Aspartate 4-semialdehyde + H+ + NADPH + Putrescine → H2O + NADP+ + Carboxyspermidine in the cytosol. Carboxyspermidine dehydrogenase (EC 1.5.1.43), encoded by WP_044164010.1.
- H+ + Carboxyspermidine → CO2 + Spermidine in the cytosol. Carboxynorspermidine decarboxylase (EC 4.1.1.96), encoded by WP_044159489.1.
- LL-2,6-Diaminoheptanedioate + 2-Oxoglutarate → L-Glutamate + H+ + H2O + 2,3,4,5-Tetrahydrodipicolinate in the cytosol. LL-diaminopimelate aminotransferase (EC 2.6.1.83), encoded by WP_044165020.1.
- ATP + CoA + 4-Hydroxyphenylacetate → AMP + Diphosphate + 4 Hydroxyphenylacetyl CoA C29H42N7O18P3S in the cytosol. Phenylacetate-CoA ligase (hydroxyphenylacetate) (EC 6.2.1.-), encoded by WP_044159303.1.
- ATP + CoA + Indole 3 acetate → AMP + Diphosphate + S-2-(indol-3-yl)acetyl-CoA in the cytosol. Phenylacetate-CoA ligase (indoleacetate), encoded by WP_044159303.1.
- L-Homoserine + O-Phospho-L-serine → O-Phospho-L-homoserine + L-Serine in the cytosol. Phosphoserine:homoserine phosphotransferase, no gene assigned.

Genes: WP_044159489.1, WP_044164010.1, WP_044165020.1, WP_044159303.1